ZHX3
Organism: Homo sapiens
Evidence: text mining, prediction, high-throughput screens or automatic expansion of pathway diagrams; not curated as such by hand
Identifier: Q9H4I2
Protein name: Zinc fingers and homeoboxes protein 3

Text-mined or predicted regulation:
CDK2 (Cyclin-dependent kinase 2) acts on ZHX3 [NetworKIN; PMID 17570479]
ZHX2 (Zinc fingers and homeoboxes protein 2) represses transcription of ZHX3 [ExTRI; PMID 19273305]
ZHX3 (Zinc fingers and homeoboxes protein 3) induces transcription of ZHX3 [ExTRI; PMID 19273305]
Transcription factors without a cited paper, each regulates transcription of ZHX3: CEBPA, CTCF, EGR1, ESR1, ETS1, FOS, GATA2, GATA3, PRDM14, SOX2, SPI1, STAT1, TFAP2C [PAZAR, DoRothEA confidence D]; DEAF1, NCOA2, NCOA3, PAX8 [ReMap, DoRothEA confidence D]; FOXA1, HNF4A [JASPAR, PAZAR, DoRothEA confidence C]; MITF [ARACNe-GTEx, PAZAR, ReMap, DoRothEA confidence B]; NR4A1 [HOCOMOCO, JASPAR, ReMap, DoRothEA confidence C]
Phosphorylation at Ser946 by CDK2 [KEA; PMID 17570479]